1,2-propanediol degradation in Bremerella cremea

Class: Polyol metabolism. Proteins placed by automatic annotation (unreviewed entries).

Member: phosphate propanoyltransferase (EC 2.3.1.222). Genes: DTL42_05860 (A0A368KZ37)
  propanoyl-CoA + phosphate = propanoyl phosphate + CoA [RHEA:28046]
